Organism: Pisum sativum
Source: MapMan bin assignment (PLAZA 5.0)

Genes assigned to this bin (2):
- Psat1g001480
- Psat7g081800

MapMan bin: Phytohormone action > abscisic acid > biosynthesis > neoxanthin cleavage protein
Identifier: 11.1.1.4
Parent bin: Phytohormone action > abscisic acid > biosynthesis
